Organism: Saccharum spontaneum
Source: MapMan bin assignment (PLAZA 5.0)

Genes assigned to this bin (8):
Sspon.03G0039400-1C Sspon.03G0039400-2D Sspon.05G0019940-1A Sspon.05G0019940-1P Sspon.05G0019940-2P Sspon.05G0019940-3C Sspon.05G0019940-3P Sspon.05G0019940-4D

MapMan bin: RNA biosynthesis > transcriptional regulation > bZIP  transcription factor superfamily > TGA transcription factor activity > transcriptional co-activator (BOP)
Identifier: 15.5.4.4.2
Parent bin: RNA biosynthesis > transcriptional regulation > bZIP  transcription factor superfamily > TGA transcription factor activity
